DNA replication - Entomospira nematocerorum
KEGG pathway enem03030
Organism: Entomospira nematocerorum (Prokaryotes > Bacteria > Spirochaetota > Entomospira)
The steps and any description are KEGG's general ones. This genome's genes are matched to them by orthology.
Only part of this genome's gene assignments is listed here.
Class: Genetic Information Processing > Replication and repair

A complex network of interacting proteins and enzymes is required for DNA replication. Generally, DNA replication follows a multistep enzymatic pathway. At the DNA replication fork, a DNA helicase (DnaB or MCM complex) precedes the DNA synthetic machinery and unwinds the duplex parental DNA in cooperation with the SSB or RPA. On the leading strand, replication occurs continuously in a 5 to 3 direction, whereas on the lagging strand, DNA replication occurs discontinuously by synthesis and joining of short Okazaki fragments. In prokaryotes, the leading strand replication apparatus consists of a DNA polymerase (pol III core), a sliding clamp (beta), and a clamp loader (gamma delta complex). The DNA primase (DnaG) is needed to form RNA primers. Normally, during replication of the lagging-strand DNA template, an RNA primer is removed either by an RNase H or by the 5 to 3 exonuclease activity of DNA pol I, and the DNA ligase joins the Okazaki fragments. In eukaryotes, three DNA polymerases (alpha, delta, and epsilon) have been identified. DNA primase forms a permanent complex with DNA polymerase alpha. PCNA and RFC function as a clamp and a clamp loader. FEN 1 and RNase H1 remove the RNA from the Okazaki fragments and DNA ligase I joins the DNA.

Genes
* dnaG (PVA44_03075): DNA primase [K02316; EC 2.7.7.101]
* polA (PVA44_05890): DNA polymerase I [K02335; EC 2.7.7.7]
* dnaE (PVA44_05470): DNA polymerase III subunit alpha [K02337; EC 2.7.7.7]
* dnaN (PVA44_02430): DNA polymerase III subunit beta [K02338; EC 2.7.7.7]
* holA (PVA44_03165): DNA polymerase III subunit delta [K02340; EC 2.7.7.7]
* ssb (PVA44_00415): single-strand DNA-binding protein [K03111]
* rnhA (PVA44_01170): ribonuclease HI [K03469; EC 3.1.26.4]
